Carotenoid biosynthesis - Methylococcus geothermalis
KEGG pathway metu00906
Organism: Methylococcus geothermalis (Prokaryotes > Bacteria > other Gammaproteobacteria > Methylococcus)
Derived from the reference map by orthology, which does not show that the pathway is active here.
Class: Metabolism > Metabolism of terpenoids and polyketides

## Reactions
trans,trans-Farnesyl diphosphate => Presqualene diphosphate. 2 trans,trans-Farnesyl diphosphate <=> Diphosphate + Presqualene diphosphate (R00702, EC 2.5.1.96). Catalysed by 4,4'-diapophytoene synthase: GNH96_04645.
Presqualene diphosphate => 4,4'-Diapophytoene. Presqualene diphosphate <=> 4,4'-Diapophytoene + Diphosphate (R09793, EC 2.5.1.96). Catalysed by 4,4'-diapophytoene synthase: GNH96_04645.

## Compounds on the reference map, across all species
Geranylgeranyl diphosphate; trans,trans-Farnesyl diphosphate; beta-Carotene; Prephytoene diphosphate; Presqualene diphosphate; all-trans-Phytoene; all-trans-Phytofluene; 15-cis-Phytoene; all-trans-zeta-Carotene; all-trans-Neurosporene; Lycopene; alpha-Carotene; beta-Zeacarotene; gamma-Carotene; Abscisate; Zeaxanthin; Antheraxanthin; Astaxanthin; Canthaxanthin; Capsanthin; Capsorubin; delta-Carotene; Zeinoxanthin; beta-Cryptoxanthin; Echinenone; Lutein; Neoxanthin; Neurosporaxanthin; Torulene; Violaxanthin; Strigol; Phaseic acid; 9'-cis-Neoxanthin; 9-cis-Violaxanthin; Xanthoxin; Xanthoxic acid; Abscisic aldehyde; Abscisic alcohol; 8'-Hydroxyabscisate; 9,9'-dicis-zeta-Carotene; 7,9,7',9'-tetracis-Lycopene; 1'-Hydroxy-gamma-carotene; 1'-Hydroxytorulene; 1'-Hydroxy-gamma-carotene glucoside; 1'-Hydroxy-gamma-carotene glucoside ester; 3,4-Dehydrolycopene; 3,4-Dehydrorhodopin; Anhydrorhodovibrin; Rhodovibrin; Hydroxyspirilloxanthin; Spirilloxanthin; 2-Ketospirilloxanthin; 2,2'-Diketospirilloxanthin; 3,4-Dihydroanhydrorhodovibrin; 3',4'-Dihydrorhodovibrin; 3,4,3',4'-Tetrahydrospirilloxanthin; Chloroxanthin; 3,4-Dihydrospheroidene; Demethylspheroidene; Spheroidene; Hydroxyspheroidene; Spheroidenone; Hydroxyspheroidenone; Chlorobactene; Hydroxychlorobactene; Hydroxychlorobactene glucoside; Hydroxychlorobactene glucoside ester; (2'S)-Deoxymyxol 2'-(2,4-di-O-methyl-alpha-L-fucoside); (3R,2'S)-Myxol 2'-(2,4-di-O-methyl-alpha-L-fucoside); (2'S)-Deoxymyxol 2'-alpha-L-fucoside; (3R,2'S)-Myxol 2'-alpha-L-fucoside; (3S,2'S)-4-Ketomyxol 2'-alpha-L-fucoside; Isorenieratene; 3'-Hydroxyechinenone; 3-Hydroxyechinenone; Phoenicoxanthin; Adonixanthin; Zeaxanthin diglucoside; Abscisic acid glucose ester; Dihydrophaseic acid; alpha-Cryptoxanthin; Thermocryptoxanthin; Thermozeaxanthin; Thermobiszeaxanthin; 4,4'-Diapophytoene; 4,4'-Diaponeurosporene; 4,4'-Diaponeurosporenic acid; Glucosyl-4,4'-diaponeurosporenoate; Staphyloxanthin; Rhodopinal; Rhodopinal glucoside; (2S,2'S)-Oscillol; (2S,2'S)-Oscillol 2,2'-di(alpha-L-fucoside); epsilon-Carotene; R.g.-Keto I; R.g.-Keto III; Thiothece-474; Okenone; Caloxanthin; Nostoxanthin; 7,8-Dihydro-beta-carotene; beta-Isorenieratene; Astaxanthin diester; Strigolactone ABC-rings; 5-Deoxystrigol; 7,9,9'-tricis-Neurosporene; 9,15,9'-tricis-zeta-Carotene; 15,9'-dicis-Phytofluene; 1-Hydroxy-1,2-dihydrolycopene; 4,4'-Diapolycopene; 4,4'-Diapolycopenedial; 4'-Apo-beta,psi-caroten-4'-al; 9-cis-beta-Carotene; 9-cis-10'-Apo-beta-carotenal; Carlactone; 4,4'-Diapolycopene-4,4'-dioate; Dihydroisopentenyldehydrorhodopin; Isopentenyldehydrorhodopin; Dihydrobisanhydrobacterioruberin; 1'-Hydroxy-1',2'-dihydro-beta,psi-caroten-4'-one; Bisanhydrobacterioruberin; Monoanhydrobacterioruberin; Bacterioruberin

## Related pathways
Terpenoid backbone biosynthesis
